Organism: Mus musculus (translated from human by orthology)
Evidence: text mining, prediction, high-throughput screens or automatic expansion of pathway diagrams; not curated as such by hand

Text-mined or predicted regulation:
Esr1 (Estrogen receptor) induces transcription of [this gene product] [ExTRI; PMID 10521493]
Zfp362 induces transcription of [this gene product] [ExTRI; PMID 7829490]
Transcription factors without a cited paper, each regulates transcription of [this gene product]: Cebpa, Ctcf, E2f1, E2f4, Ets1, Fos, Mitf, Stat1 [PAZAR, DoRothEA confidence D]; Cebpz, Hmgn3, Znf207 [ReMap, DoRothEA confidence D]; Egr1, Tfap2c [HOCOMOCO, PAZAR, DoRothEA confidence C]; Nfic [RegNetwork, TRED, DoRothEA confidence D]

Target: Hras
Identifier: Q61411
Protein name: GTPase HRas